AGORA2 Cutibacterium acnes PA 12 1 L1: Cell wall biosynthesis
Organism: Cutibacterium acnes PA 12 1 L1
34 reactions and 15 genes.

1. CDP-glycerol polyglycerophosphate glycerophosphotransferase
   N-Acetyl-beta-D-mannosaminyl-1,4-N-acetyl-D- glucosaminyldiphosphoundecaprenol + 45 CDPglycerol <=> 45 CMP + 45 H+ + Prenol-45n teichoic acid  (cytosol)

2. D-alanine-polyphosphoribitol ligase
   45 D-alanine + 45 ATP + Prenol-45n teichoic acid => 45 AMP + 45 H2O + 45 Diphosphate + Prenol-45n teichoic acid-alanine substituted  (cytosol)

3. Teichoic acid D-alanine substituted export
   Peptidoglycan polymer (n-1 subunits) + Prenol-45n teichoic acid-alanine substituted <=> glycerol teichoic acid (n=45), linked, D-ala substituted + Undecaprenyl phosphate  (cytosol)

4. UDP-N-acetylglucosamine:undecaprenylphosphate N-acetylglucosamine -1-phosphate transferase, EC 2.7.8.33
   UDP-N-acetyl-alpha-D-glucosamine(2-) + Undecaprenyl phosphate => UMP + Undecaprenyl diphospho N-acetyl-glucosamine  (cytosol)
   Genes: Cutibacterium_acnes_PA_12_1_L1__.RAST.CDS.1293

5. Minor teichoic acid synthesis (n=30)
   H2O + 30 UDP-N-acetyl-D-galactosamine(2-) + 30 UDPglucose <=> minor teichoic acid (acetylgalactosamine glucose phosphate, n=30) + 30 UDP + 30 UMP  (cytosol)

6. phospho-N-acetylmuramoyl-pentapeptide-transferase (gamma-glutamate), EC 2.7.8.13
   UDP-N-acetylmuramoyl-L-alanyl-gamma-D-glutamyl-L-lysyl-D-alanyl-D-alanine + Undecaprenyl phosphate => Undecaprenyl-diphospho-N-acetylmuramoyl-L-alanyl-gamma-D-glutamyl-L-lysyl-D-alanyl-D-alanine + UMP  (cytosol)
   Genes: Cutibacterium_acnes_PA_12_1_L1__.RAST.CDS.801

7. UDP-N-acetylglucosamine-N-acetylmuramyl-(pentapeptide)pyrophosphoryl-undecaprenol N-acetylglucosamine transferase, EC 2.4.1.227
   Undecaprenyl-diphospho-N-acetylmuramoyl-L-alanyl-gamma-D-glutamyl-L-lysyl-D-alanyl-D-alanine + UDP-N-acetyl-alpha-D-glucosamine(2-) => H+ + Undecaprenyl-diphospho-N-acetylmuramoyl-(N-acetylglucosamine)-L-alanyl-gamma-D-glutamyl-L-lysyl-D-alanyl-D-alanine + UDP  (cytosol)
   Genes: Cutibacterium_acnes_PA_12_1_L1__.RAST.CDS.804

8. glutamine synthetase (uaaGgla), EC 6.3.1.2
   ATP + Ammonium + Undecaprenyl-diphospho-N-acetylmuramoyl-(N-acetylglucosamine)-L-alanyl-gamma-D-glutamyl-L-lysyl-D-alanyl-D-alanine => ADP + H+ + phosphate + Undecaprenyl-diphospho-N-acetylmuramoyl-(N-acetylglucosamine)-L-alanyl-D-isoglutaminyl-L-lysyl-D-alanyl-D-alanine  (cytosol)
   Genes: Cutibacterium_acnes_PA_12_1_L1__.RAST.CDS.713 or Cutibacterium_acnes_PA_12_1_L1__.RAST.CDS.707

9. phospho-N-acetylmuramoyl-pentapeptide-transferase (meso-2,6-diaminopimelate), EC 2.7.8.13
   Undecaprenyl phosphate + UDP-N-acetylmuramoyl-L-alanyl-D-glutamyl-meso-2,6-diaminopimeloyl-D-alanyl-D-alanine => Undecaprenyl-diphospho-N-acetylmuramoyl-L-alanyl-D-glutamyl-meso-2,6-diaminopimeloyl-D-alanyl-D-alanine + UMP  (cytosol)
   Genes: Cutibacterium_acnes_PA_12_1_L1__.RAST.CDS.801

10. UDP-N-acetylglucosamine-N-acetylmuramyl-(pentapeptide)pyrophosphoryl-undecaprenol N-acetylglucosamine transferase, EC 2.4.1.227
   UDP-N-acetyl-alpha-D-glucosamine(2-) + Undecaprenyl-diphospho-N-acetylmuramoyl-L-alanyl-D-glutamyl-meso-2,6-diaminopimeloyl-D-alanyl-D-alanine => H+ + Undecaprenyl-diphospho-N-acetylmuramoyl-(N-acetylglucosamine)-L-ala-D-glu-meso-2,6-diaminopimeloyl-D-ala-D-ala + UDP  (cytosol)
   Genes: Cutibacterium_acnes_PA_12_1_L1__.RAST.CDS.804

11. glutamine synthetase (uaagmda), EC 6.3.1.2
   ATP + Ammonium + Undecaprenyl-diphospho-N-acetylmuramoyl-(N-acetylglucosamine)-L-ala-D-glu-meso-2,6-diaminopimeloyl-D-ala-D-ala => ADP + H+ + phosphate + Undecaprenyl-diphospho-N-acetylmuramoyl-(N-acetylglucosamine)-L-alanyl-D-glutaminyl-meso-2,6-diaminopimeloyl-D-alanyl-D-alanine  (cytosol)
   Genes: Cutibacterium_acnes_PA_12_1_L1__.RAST.CDS.713 or Cutibacterium_acnes_PA_12_1_L1__.RAST.CDS.707

12. Peptidoglycan subunit synthesis
   Peptidoglycan polymer (n-1 subunits) + H+ + Undecaprenyl-diphospho-N-acetylmuramoyl-(N-acetylglucosamine)-L-ala-D-glu-meso-2,6-diaminopimeloyl-D-ala-D-ala => Peptidoglycan polymer (n subunits) + CO2 + Undecaprenyl diphosphate  (cytosol)
   Genes: Cutibacterium_acnes_PA_12_1_L1__.RAST.CDS.138 or Cutibacterium_acnes_PA_12_1_L1__.RAST.CDS.2203

13. undecaprenyl-diphosphatase, EC 3.6.1.27
   H2O + Undecaprenyl diphosphate => H+ + phosphate + Undecaprenyl phosphate  (cytosol)
   Genes: Cutibacterium_acnes_PA_12_1_L1__.RAST.CDS.2283

14. Teichoic acid glucose substituted export
   Peptidoglycan polymer (n-1 subunits) + Prenol-45n teichoic acid-glucose substituted <=> glycerol teichoic acid (n=45), linked, glucose substituted + Undecaprenyl phosphate  (cytosol)

15. Teichoic acid unsubstituted export
   Peptidoglycan polymer (n-1 subunits) + Prenol-45n teichoic acid <=> glycerol teichoic acid (n=45), linked, unsubstituted + Undecaprenyl phosphate  (cytosol)

16. Polyglycerol-phosphate alpha-glucosyltransferase
   Prenol-45n teichoic acid + 45 UDPglucose <=> 45 H+ + Prenol-45n teichoic acid-glucose substituted + 45 UDP  (cytosol)

17. glucosamine-1-phosphate N-acetyltransferase, EC 2.3.1.157
   Acetyl-CoA + D-Glucosamine 1-phosphate => N-Acetyl-D-glucosamine 1-phosphate + CoA + H+  (cytosol)
   Genes: (Cutibacterium_acnes_PA_12_1_L1__.RAST.CDS.560 or Cutibacterium_acnes_PA_12_1_L1__.RAST.CDS.961) and (Cutibacterium_acnes_PA_12_1_L1__.RAST.CDS.961 or Cutibacterium_acnes_PA_12_1_L1__.RAST.CDS.560)

18. glutamine synthetase (uaaAgld), EC 6.3.1.2
   ATP + Ammonium + Undecaprenyl-diphospho-N-acetylmuramoyl-(N-acetylglucosamine)-L-alanyl-D-glutamyl-L-lysyl-D-alanyl-D-alanine => ADP + H+ + phosphate + Undecaprenyl-diphospho-N-acetylmuramoyl-(N-acetylglucosamine)-L-alanyl-D-glutaminyl-L-lysyl-D-alanyl-D-alanine  (cytosol)
   Genes: Cutibacterium_acnes_PA_12_1_L1__.RAST.CDS.707 or Cutibacterium_acnes_PA_12_1_L1__.RAST.CDS.713

19. phosphoglucosamine mutase, EC 5.4.2.10
   D-Glucosamine 1-phosphate <=> D-Glucosamine 6-phosphate  (cytosol)
   Genes: Cutibacterium_acnes_PA_12_1_L1__.RAST.CDS.1853

20. myristoyl-lipoteichoic acid synthesis (n=24), linked, N-acetylglucosamine substituted, EC 2.7.8.-
   Myristoyllipoteichoic acid (n=24), linked, unsubstituted + 24 UDP-N-acetyl-alpha-D-glucosamine(2-) <=> 24 H+ + Myristoyllipoteichoic acid (n=24), linked, N-acetyl-D-glucosamine + 24 UDP  (cytosol)
   Genes: Cutibacterium_acnes_PA_12_1_L1__.RAST.CDS.1293

21. palmitoyl-lipoteichoic acid synthesis (n=24), linked, N-acetylglucosamine substituted, EC 2.7.8.-
   Palmitoyllipoteichoic acid (n=24), linked, unsubstituted + 24 UDP-N-acetyl-alpha-D-glucosamine(2-) <=> 24 H+ + Palmitoyllipoteichoic acid (n=24), linked, N-acetyl-D-glucosamine + 24 UDP  (cytosol)
   Genes: Cutibacterium_acnes_PA_12_1_L1__.RAST.CDS.1293

22. stearoyl-lipoteichoic acid synthesis (n=24), linked, N-acetylglucosamine substituted, EC 2.7.8.-
   Stearoyllipoteichoic acid (n=24), linked, unsubstituted + 24 UDP-N-acetyl-alpha-D-glucosamine(2-) <=> 24 H+ + Stearoyllipoteichoic acid (n=24), linked, N-acetyl-D-glucosamine + 24 UDP  (cytosol)
   Genes: Cutibacterium_acnes_PA_12_1_L1__.RAST.CDS.1293

23. anteisopentadecanoyl-lipoteichoic acid synthesis (n=24), linked, N-acetylglucosamine substituted, EC 2.7.8.-
   Anteisopentadecanoyllipoteichoic acid (n=24), linked, unsubstituted + 24 UDP-N-acetyl-alpha-D-glucosamine(2-) <=> Anteisopentadecanoyllipoteichoic acid (n=24), linked, N-acetyl-D-glucosamine + 24 H+ + 24 UDP  (cytosol)
   Genes: Cutibacterium_acnes_PA_12_1_L1__.RAST.CDS.1293

24. anteisoheptadecanoyl-lipoteichoic acid synthesis (n=24), linked, N-acetylglucosamine substituted, EC 2.7.8.-
   Anteisoheptadecanoyllipoteichoic acid (n=24), linked, unsubstituted + 24 UDP-N-acetyl-alpha-D-glucosamine(2-) <=> Anteisoheptadecanoyllipoteichoic acid (n=24), linked, N-acetyl-D-glucosamine + 24 H+ + 24 UDP  (cytosol)
   Genes: Cutibacterium_acnes_PA_12_1_L1__.RAST.CDS.1293

25. isotetradecanoyl-lipoteichoic acid synthesis (n=24), linked, N-acetylglucosamine substituted, EC 2.7.8.-
   Isotetradecanoyllipoteichoic acid (n=24), linked, unsubstituted + 24 UDP-N-acetyl-alpha-D-glucosamine(2-) <=> 24 H+ + Isotetradecanoyllipoteichoic acid (n=24), linked, N-acetyl-D-glucosamine + 24 UDP  (cytosol)
   Genes: Cutibacterium_acnes_PA_12_1_L1__.RAST.CDS.1293

26. isopentadecanoyl-lipoteichoic acid synthesis (n=24), linked, N-acetylglucosamine substituted, EC 2.7.8.-
   Isopentadecanoyllipoteichoic acid (n=24), linked, unsubstituted + 24 UDP-N-acetyl-alpha-D-glucosamine(2-) <=> 24 H+ + Isopentadecanoyllipoteichoic acid (n=24), linked, N-acetyl-D-glucosamine + 24 UDP  (cytosol)
   Genes: Cutibacterium_acnes_PA_12_1_L1__.RAST.CDS.1293

27. isohexadecanoyl-lipoteichoic acid synthesis (n=24), linked, N-acetylglucosamine substituted, EC 2.7.8.-
   Isohexadecanoyllipoteichoic acid (n=24), linked, unsubstituted + 24 UDP-N-acetyl-alpha-D-glucosamine(2-) <=> 24 H+ + Isohexadecanoyllipoteichoic acid (n=24), linked, N-acetyl-D-glucosamine + 24 UDP  (cytosol)
   Genes: Cutibacterium_acnes_PA_12_1_L1__.RAST.CDS.1293

28. isoheptadecanoyl-lipoteichoic acid synthesis (n=24), linked, N-acetylglucosamine substituted, EC 2.7.8.-
   Isoheptadecanoyllipoteichoic acid (n=24), linked, unsubstituted + 24 UDP-N-acetyl-alpha-D-glucosamine(2-) <=> 24 H+ + Isoheptadecanoyllipoteichoic acid (n=24), linked, N-acetyl-D-glucosamine + 24 UDP  (cytosol)
   Genes: Cutibacterium_acnes_PA_12_1_L1__.RAST.CDS.1293

29. UDP-N-acetylenolpyruvoylglucosamine reductase, EC 1.1.1.158
   H+ + NADPH + UDP-N-acetyl-3-O-(1-carboxyvinyl)-D-glucosamine => NADP+ + UDP-N-acetylmuramate  (cytosol)
   Genes: Cutibacterium_acnes_PA_12_1_L1__.RAST.CDS.1941

30. UDP-N-acetylmuramoyl-L-alanine synthetase, EC 6.3.2.8
   L-alanine + ATP + UDP-N-acetylmuramate => ADP + H+ + phosphate + UDP-N-acetylmuramoyl-L-alanine  (cytosol)
   Genes: Cutibacterium_acnes_PA_12_1_L1__.RAST.CDS.805

31. UDP-N-acetylmuramoyl-L-alanyl-D-glutamate synthetase, EC 6.3.2.9
   ATP + D-Glutamate + UDP-N-acetylmuramoyl-L-alanine => ADP + H+ + phosphate + UDP-N-acetylmuramoyl-L-alanyl-D-glutamate  (cytosol)
   Genes: Cutibacterium_acnes_PA_12_1_L1__.RAST.CDS.802

32. UDP-N-acetylmuramoyl-L-alanyl-D-glutamyl-meso-2,6-diaminopimelate synthetase, EC 6.3.2.13
   meso-2,6-Diaminoheptanedioate + ATP + UDP-N-acetylmuramoyl-L-alanyl-D-glutamate => ADP + H+ + phosphate + UDP-N-acetylmuramoyl-L-alanyl-D-gamma-glutamyl-meso-2,6-diaminopimelate  (cytosol)
   Genes: Cutibacterium_acnes_PA_12_1_L1__.RAST.CDS.799

33. UDP-N-acetylmuramoyl-L-alanyl-D-glutamyl-meso-2,6-diaminopimeloyl-D-alanyl-D-alanine synthetase, EC 6.3.2.15
   D-Alanyl-D-alanine + ATP + UDP-N-acetylmuramoyl-L-alanyl-D-gamma-glutamyl-meso-2,6-diaminopimelate => ADP + H+ + phosphate + UDP-N-acetylmuramoyl-L-alanyl-D-glutamyl-meso-2,6-diaminopimeloyl-D-alanyl-D-alanine  (cytosol)

34. Undecaprenyl diphosphate synthase, EC 2.5.1.31
   Farnesyl diphosphate + 8 Isopentenyl diphosphate => 8 Diphosphate + Undecaprenyl diphosphate  (cytosol)

Genes: Cutibacterium_acnes_PA_12_1_L1__.RAST.CDS.1293, Cutibacterium_acnes_PA_12_1_L1__.RAST.CDS.560, Cutibacterium_acnes_PA_12_1_L1__.RAST.CDS.961, Cutibacterium_acnes_PA_12_1_L1__.RAST.CDS.707, Cutibacterium_acnes_PA_12_1_L1__.RAST.CDS.713, Cutibacterium_acnes_PA_12_1_L1__.RAST.CDS.801, Cutibacterium_acnes_PA_12_1_L1__.RAST.CDS.138, Cutibacterium_acnes_PA_12_1_L1__.RAST.CDS.2203, Cutibacterium_acnes_PA_12_1_L1__.RAST.CDS.1853, Cutibacterium_acnes_PA_12_1_L1__.RAST.CDS.799, Cutibacterium_acnes_PA_12_1_L1__.RAST.CDS.804, Cutibacterium_acnes_PA_12_1_L1__.RAST.CDS.802, Cutibacterium_acnes_PA_12_1_L1__.RAST.CDS.805, Cutibacterium_acnes_PA_12_1_L1__.RAST.CDS.1941, Cutibacterium_acnes_PA_12_1_L1__.RAST.CDS.2283